# RNA processing > RNA decay > exosome complex > EXO9 core complex

Organism: Cyanidioschyzon merolae
Source: MapMan bin assignment (Mercator4 X4, Ensembl Plants 39)

RNA processing > RNA decay > exosome complex > EXO9 core complex > RRP40 component (1):
- CYME_CMI017C (similar to exosome complex exonuclease RRP40)

RNA processing > RNA decay > exosome complex > EXO9 core complex > RRP4 component (1):
- CYME_CMT376C (exosome complex exonuclease Rrp4)

RNA processing > RNA decay > exosome complex > EXO9 core complex > CSL4 component (1):
CYME_CML180C

Identifier: 16.8.1.1
Parent bin: RNA processing > RNA decay > exosome complex
Child terms with annotated genes: RNA processing > RNA decay > exosome complex > EXO9 core complex > RRP40 component (1); RNA processing > RNA decay > exosome complex > EXO9 core complex > RRP4 component (1); RNA processing > RNA decay > exosome complex > EXO9 core complex > CSL4 component (1)
